A KEGG organism pathway
Organism: Opisthocomus hoazin (hoatzin) (Eukaryotes > Animals > Birds > other Neoaves)
Projected from a reference pathway through KEGG orthologs, so not all of it need apply to this organism.

[Interactions and regulation (reference wiring, genes placed by orthology)]
  SPDYA activates CDK1.
  GNAI3/GNAI2/GNAI1 inhibits ADCY1 group (ADCY1, ADCY2, ADCY3, ADCY5, ADCY7, ADCY8, ADCY9).
  ADCY1 group is linked to PRKACB via 3',5'-Cyclic AMP.
  AURKA activates CPEB4 group (CPEB4, CPEB2, CPEB3, CPEB1) by phosphorylation.
  HSP90AB1/HSP90AA1 activates MOS.
  MOS activates MAP2K1 by phosphorylation.
  MAP2K1 activates MAPK1 by phosphorylation.
  MAPK1 activates RPS6KA6 group (RPS6KA6, RPS6KA3, RPS6KA1, RPS6KA2) by phosphorylation.
  RPS6KA6 group activates BUB1 by phosphorylation.
  BUB1 acts indirectly on MAD1L1/MAD2L1/MAD2L2.
  PLK1 activates CDC25A by phosphorylation.
  CDC25A activates CDK1 by dephosphorylation.
  INS activates IGF1R.
  IGF1R acts indirectly on PIK3R1 group (PIK3R1, PIK3R2, PIK3R3, PIK3CD, PIK3CA, PIK3CB) and KRAS.
  PIK3R1 group is linked to AKT1/AKT3/AKT2 via Phosphatidylinositol-3,4,5-trisphosphate/1-Phosphatidyl-1D-myo-inositol 3,4-bisphosphate.
  AKT1/AKT3/AKT2 activates PDE3B by phosphorylation.
  KRAS activates BRAF/RAF1.
  IGF1 activates IGF1R.
  CCNB1 binds CDK1.

[Genes]
  PIK3R1 (104330905): phosphatidylinositol 3-kinase regulatory subunit alpha isoform X1 [K02649]
  PIK3R2 (104339461): LOW QUALITY PROTEIN: phosphatidylinositol 3-kinase regulatory subunit beta [K02649]
  PIK3R3 (104339506): phosphatidylinositol 3-kinase regulatory subunit gamma [K02649]
  PIK3CD (104332891): phosphatidylinositol 4,5-bisphosphate 3-kinase catalytic subunit delta isoform [K00922; EC 2.7.1.153]
  PIK3CA (104334418): phosphatidylinositol 4,5-bisphosphate 3-kinase catalytic subunit alpha isoform [K00922; EC 2.7.1.153]
  PIK3CB (104335409): phosphatidylinositol 4,5-bisphosphate 3-kinase catalytic subunit beta isoform [K00922; EC 2.7.1.153]
  MAPK9 (104326885): mitogen-activated protein kinase 9 isoform X1 [K04440; EC 2.7.11.24]
  MAPK10 (104331780): mitogen-activated protein kinase 10 isoform X1 [K04440; EC 2.7.11.24]
  MAPK8 (104337811): mitogen-activated protein kinase 8 isoform X1 [K04440; EC 2.7.11.24]
  MAPK11 (104330023): mitogen-activated protein kinase 11 [K04441; EC 2.7.11.24]
  MAPK12 (104330049): mitogen-activated protein kinase 12 [K04441; EC 2.7.11.24]
  MAPK13 (104336307): mitogen-activated protein kinase 13-like [K04441; EC 2.7.11.24]
  MAPK14 (104336312): mitogen-activated protein kinase 14 [K04441; EC 2.7.11.24]
  GNAI3 (104329381): guanine nucleotide-binding protein G(k) subunit alpha [K04630]
  GNAI2 (104331317): guanine nucleotide-binding protein G(i) subunit alpha-2 [K04630]
  GNAI1 (104337607): guanine nucleotide-binding protein G(i) subunit alpha-1 [K04630]
  ADCY1 (104334085): adenylate cyclase type 1 [K08041; EC 4.6.1.1]
  ADCY2 (104337731): adenylate cyclase type 2 [K08042; EC 4.6.1.1]
  ADCY3 (104334752): LOW QUALITY PROTEIN: adenylate cyclase type 3 [K08043; EC 4.6.1.1]
  ADCY5 (104337463): LOW QUALITY PROTEIN: adenylate cyclase type 5 [K08045; EC 4.6.1.1]
  ADCY7 (104338983): adenylate cyclase type 7 [K08047; EC 4.6.1.1]
  ADCY8 (104335886): adenylate cyclase type 8 [K08048; EC 4.6.1.1]
  ADCY9 (104331018): adenylate cyclase type 9 [K08049; EC 4.6.1.1]
  PRKACB (104338831): cAMP-dependent protein kinase catalytic subunit beta isoform X1 [K04345; EC 2.7.11.11]
  AURKA (104328787): LOW QUALITY PROTEIN: aurora kinase [K11481; EC 2.7.11.1]
  CPEB4 (104326345): LOW QUALITY PROTEIN: cytoplasmic polyadenylation element-binding protein 4 [K02602]
  CPEB2 (104329261): cytoplasmic polyadenylation element-binding protein 2 [K02602]
  CPEB3 (104330454): cytoplasmic polyadenylation element-binding protein 3 [K02602]
  CPEB1 (104330616): cytoplasmic polyadenylation element-binding protein 1 isoform X1 [K02602]
  SPDYA (104331949): speedy protein [K08694]
  CDK1 (104329931): cyclin-dependent kinase 1 isoform X1 [K02087; EC 2.7.11.22, 2.7.11.23]
  CCNA2 (104331415): cyclin-A2 [K06627]
  CCNA1 (104332719): cyclin-A1 [K06627]
  MOS (104332297): proto-oncogene serine/threonine-protein kinase mos [K04367; EC 2.7.11.1]
  HSP90AB1 (104326696): LOW QUALITY PROTEIN: heat shock protein HSP 90-beta [K04079]
  HSP90AA1 (104331519): heat shock protein HSP 90-alpha [K04079]
  MAP2K1 (104339270): dual specificity mitogen-activated protein kinase kinase 1 [K04368; EC 2.7.12.2]
  MAPK1 (104334853): LOW QUALITY PROTEIN: mitogen-activated protein kinase 1 [K04371; EC 2.7.11.24]
  RPS6KA6 (104331868): ribosomal protein S6 kinase alpha-6 [K04373; EC 2.7.11.1]
  RPS6KA3 (104334983): ribosomal protein S6 kinase alpha-3 isoform X1 [K04373; EC 2.7.11.1]
  RPS6KA1 (104337571): ribosomal protein S6 kinase alpha-1 [K04373; EC 2.7.11.1]
  RPS6KA2 (104338111): ribosomal protein S6 kinase alpha-2 [K04373; EC 2.7.11.1]
  CCNB1 (104331020): G2/mitotic-specific cyclin-B1 [K05868]
  CCNB2 (104330517): G2/mitotic-specific cyclin-B2 [K21770]
  CCNB3 (104327366): G2/mitotic-specific cyclin-B3 [K21771]
  STK10 (104332211): LOW QUALITY PROTEIN: serine/threonine-protein kinase 10 [K08837; EC 2.7.11.1]
  PLK1 (104339559): LOW QUALITY PROTEIN: serine/threonine-protein kinase PLK1 [K06631; EC 2.7.11.21]
  CDC25A (104326595): M-phase inducer phosphatase 1-like [K06645; EC 3.1.3.48]
  INS (104330120): insulin [K04526]
  IGF1 (104338273): insulin-like growth factor I [K05459]
  IGF1R (104339317): insulin-like growth factor 1 receptor [K05087; EC 2.7.10.1]
  AKT1 (104335294): RAC-alpha serine/threonine-protein kinase [K04456; EC 2.7.11.1]
  AKT3 (104336332): RAC-gamma serine/threonine-protein kinase isoform X1 [K04456; EC 2.7.11.1]
  AKT2 (104336356): RAC-beta serine/threonine-protein kinase isoform X1 [K04456; EC 2.7.11.1]
  PDE3B (104330139): cGMP-inhibited 3',5'-cyclic phosphodiesterase [K13296; EC 3.1.4.17]
  KRAS (104335264): GTPase KRas isoform X1 [K07827]
  BRAF (104328000): serine/threonine-protein kinase B-raf [K04365; EC 2.7.11.1]
  RAF1 (104335221): RAF proto-oncogene serine/threonine-protein kinase isoform X1 [K04366; EC 2.7.11.1]
  BUB1 (104326521): mitotic checkpoint serine/threonine-protein kinase BUB1 [K02178; EC 2.7.11.1]
  MAD1L1 (104331230): mitotic spindle assembly checkpoint protein MAD1 [K06679]
  MAD2L1 (104331398): mitotic spindle assembly checkpoint protein MAD2A [K02537]
  MAD2L2 (104332698): mitotic spindle assembly checkpoint protein MAD2B [K13728]
  ANAPC1 (104326508): LOW QUALITY PROTEIN: anaphase-promoting complex subunit 1 [K03348]
  ANAPC2 (104335368): taperin [K03349]
  CDC27 (104338690): LOW QUALITY PROTEIN: cell division cycle protein 27 homolog [K03350]
  ANAPC4 (104329217): anaphase-promoting complex subunit 4 [K03351]
  ANAPC5 (104339349): anaphase-promoting complex subunit 5 isoform X1 [K03352]
  CDC16 (104326882): cell division cycle protein 16 homolog [K03353]
  ANAPC7 (104331865): anaphase-promoting complex subunit 7 [K03354]
  CDC23 (104327533): cell division cycle protein 23 homolog [K03355]
  ANAPC10 (104337000): anaphase-promoting complex subunit 10 [K03357]
  ANAPC13 (104335079): anaphase-promoting complex subunit 13 [K12456]
  ANAPC16 (104329779): anaphase-promoting complex subunit 16 isoform X1 [K25229]

This pathway is Progesterone-mediated oocyte maturation - Opisthocomus hoazin (hoatzin).
KEGG pathway oha04914
Class: Organismal Systems > Endocrine system
